480035.4 (emmamglass/ProbioticsAndWomensHealth): Pyruvate metabolism
Organism: Nocardia wallacei
16 reactions and 56 genes.
The model file names no subsystems; reactions are grouped by the subsystem or pathway that their identifiers have in BiGG, VMH, KEGG or MetaCyc, so a group may be only a fragment of its pathway.
Gene identifiers with a prefix, such as dly:Dehly_0769, appear to be sequence matches in KEGG and can belong to other species.

1. Glyoxalase Ii, EC 3.1.2.6
   (R)-S-Lactoylglutathione + H2O <-> GSH + D-Lactate + H+  (cytosol)
   Genes: dly:Dehly_0769 or capr:EQM14_09580 or msr:AU15_20045 or srn:A4G23_00261 or noz:DMB37_37105 or nod:FOH10_07480 or mbn:Mboo_0780 or vag:N646_1404

2. (R)-S-Lactoylglutathione methylglyoxal-lyase (isomerizing), EC 4.4.1.5
   (R)-S-Lactoylglutathione <-> 2-Oxopropanal + GSH  (cytosol)
   Genes: bme:BMEII0415 or bfa:Bfae_25730 or agn:AFK25_06400 or spun:BFF78_01080 or slk:SLUN_00735 or otk:C6570_09920 or shy:SHJG_4136 or lfb:C1X05_06925 or btk:BT9727_2965 or simp:C6571_16875 or vpi:BW732_00610 or nph:NP_3948A or pjd:Pjdr2_2871 or stp:Strop_1957 or nsr:NS506_06111 or eol:Emtol_0408 or now:GBF35_22645 or pbk:Back11_61590 or pbv:AR543_15835 or ntp:CRH09_11035 or lse:F1C12_20465 or ams:AMIS_34540 or ncy:NOCYR_4600 or pmad:BAY61_10165

3. D-Lactaldehyde Dehydrogenase, EC 1.1.1.21, 1.1.1.78, 1.1.1.79
   D-Lactaldehyde + NAD <-> NADH + H+ + 2-Oxopropanal  (cytosol)
   Genes: plap:EAO79_03370

4. D-Lactate Dehydrogenase, EC 1.1.1.28
   NAD + D-Lactate <-> NADH + Pyruvate + H+  (cytosol)
   Genes: cac:CA_C1543

5. ATP:pyruvate, water phosphotransferase, EC 2.7.9.2
   Pyruvate + H2O + ATP -> Phosphoenolpyruvate + Phosphate + AMP + 3 H+  (cytosol)
   Genes: noz:DMB37_40000 or mmar:MODMU_2350 or gvi:glr2690 or cac:CA_C0801

6. Phosphoenolpyruvate Carboxylase, EC 4.1.1.31
   H2O + CO2 + Phosphoenolpyruvate <-> Phosphate + Oxaloacetate + H+  (cytosol)
   Genes: ntp:CRH09_24670

7. (S)-Malate:(acceptor) oxidoreductase, EC 1.1.5.4
   FAD + L-Malate <-> Oxaloacetate + FADH2  (cytosol)
   Genes: nno:NONO_c55240

8. NTP:pyruvate O2-phosphotransferase, EC 2.7.1.40
   NTP + Pyruvate <-> NDP + Phosphoenolpyruvate + H+  (cytosol)
   Genes: mlp:MLM_2537 or ntp:CRH09_13270

9. Pyruvate:Ubiquinone Oxidoreductase, EC 1.2.5.1
   Ferricytochrome b1 + H2O + Pyruvate <-> Ferrocytochrome b1 + CO2 + Acetate + 2 H+  (cytosol)
   Genes: nod:FOH10_22070 or nah:F5544_32900

10. ATP:acetate adenylyltransferase, EC 6.2.1.1
   ATP + Acetate -> Acetyl adenylate + PPi  (cytosol)
   Genes: ntp:CRH09_02605 or thc:TCCBUS3UF1_8380 or mhd:Marky_1817 or ntp:CRH09_31215 or nod:FOH10_15085 or lok:Loa_02491

11. Acetyl Adenylate:Coa Acetyltransferase, EC 6.2.1.1
   CoA + Acetyl adenylate <-> AMP + Acetyl-CoA + H+  (cytosol)
   Genes: ntp:CRH09_02605 or thc:TCCBUS3UF1_8380 or mhd:Marky_1817 or ntp:CRH09_31215 or nod:FOH10_15085 or lok:Loa_02491

12. Malate Synthase, EC 2.3.3.9, 4.1.3.2
   H2O + Acetyl-CoA + Glyoxalate -> CoA + H+ + L-Malate  (cytosol)
   Genes: ntp:CRH09_16630

13. 'malic' enzyme, EC 1.1.1.38, 1.1.1.39
   NAD + L-Malate <-> NADH + CO2 + Pyruvate  (cytosol)
   Genes: nno:NONO_c64080 or cag:Cagg_3355

14. L-Lactate Dehydrogenase (Ferricytochrome), EC 1.1.2.3
   L-Lactate + 2 Cytochrome c3+ <-> Pyruvate + 2 H+ + 2 Cytochrome c2+  (cytosol)
   Genes: nno:NONO_c43720

15. Acylphosphatase, EC 3.6.1.7
   H2O + Acetylphosphate -> Phosphate + Acetate + H+  (cytosol)
   Genes: nod:FOH10_21500

16. (S)-Lactate:oxygen 2-oxidoreductase(decarboxylating), EC 1.13.12.4
   O2 + L-Lactate -> H2O + CO2 + Acetate  (cytosol)
   Genes: nsr:NS506_00840